# Chromatin organisation > post-translational histone modification > histone deacetylation > HD1 histone deacetylase family > class-I histone deacetylase activities > SNL-HDA19 histone deacetylase complex > key scaffold component SNL

Organism: Beta vulgaris
Source: MapMan bin assignment (PLAZA 5.0)

Genes assigned to this bin (2):
- EL10Ac2g04646
- EL10Ac6g13094

Identifier: 12.3.2.1.1.2.2
Parent bin: Chromatin organisation > post-translational histone modification > histone deacetylation > HD1 histone deacetylase family > class-I histone deacetylase activities > SNL-HDA19 histone deacetylase complex
